# REF6 targets

Organism: Arabidopsis thaliana
Source: PlantRegMap

Targets with a motif in open or footprinted chromatin (1102):
A/N-InvC, AAP5, ABCB23, ABCC3, ABCC8, ABI5, ABS2, ACA11, ACBP6, ACHT1, ACP4, ACT12, ACX5, ADC2, ADH1, ADR1-L1, AGC2-1, AGD2, AGG3, AGL29, AGO2, AGO3, AGP1, AGP11, AGP18,
AGT3, AHBP-1B, AKN2, AL4, ALA1, ALG3, ALIS1, AOR, AOS, AOX2, APC2, APK2A, APRL7, APX1, AREB3, ARLA1A, ARPC4, ARR11, AST91, AT1G01400, AT1G01670, AT1G02160, AT1G02480, AT1G02610, AT1G04770,
AT1G05870, AT1G06840, AT1G06925, AT1G06930, AT1G07160, AT1G07170, AT1G07220, AT1G08610, AT1G08760, AT1G08890, AT1G10140, AT1G10400, AT1G10530, AT1G10690, AT1G11112, AT1G11170, AT1G11220, AT1G11280, AT1G12211, AT1G12290, AT1G12830, AT1G12990, AT1G13820, AT1G13940, AT1G14200,
AT1G14205, AT1G14345, AT1G14460, AT1G14650, AT1G16740, AT1G17230, AT1G18160, AT1G18980, AT1G18990, AT1G19020, AT1G19330, AT1G19460, AT1G19600, AT1G19680, AT1G22065, AT1G22870, AT1G23040, AT1G23750, AT1G27060, AT1G27100, AT1G27190, AT1G27330, AT1G27400, AT1G27470, AT1G27480,
AT1G27890, AT1G28070, AT1G30845, AT1G30860, AT1G31450, AT1G31790, AT1G31835, AT1G31840, AT1G31940, AT1G31950, AT1G32190, AT1G32710, AT1G33110, AT1G33590, AT1G34844, AT1G44000, AT1G48610, AT1G49520, AT1G49560, AT1G49640, AT1G50410, AT1G51200, AT1G51400, AT1G51440, AT1G52700,
AT1G52710, AT1G53070, AT1G53540, AT1G53710, AT1G53950, AT1G53970, AT1G54220, AT1G54230, AT1G55450, AT1G55930, AT1G58420, AT1G60340, AT1G60670, AT1G60830, AT1G61050, AT1G61240, AT1G61310, AT1G61667, AT1G62520, AT1G63510, AT1G64210, AT1G64680, AT1G65200, AT1G66460, AT1G66940,
AT1G67120, AT1G67856, AT1G68110, AT1G68580, AT1G68710, AT1G68860, AT1G68940, AT1G69572, AT1G70000, AT1G70190, AT1G70200, AT1G70640, AT1G70770, AT1G70820, AT1G70900, AT1G71140, AT1G71350, AT1G71420, AT1G71430, AT1G71500, AT1G72160, AT1G72170, AT1G72175, AT1G72620, AT1G72690,
AT1G73020, AT1G73050, AT1G73130, AT1G73660, AT1G73760, AT1G73810, AT1G74088, AT1G74280, AT1G74320, AT1G74770, AT1G74800, AT1G74830, AT1G75000, AT1G75163, AT1G75166, AT1G75370, AT1G75560, AT1G76330, AT1G76450, AT1G76610, AT1G76880, AT1G77250, AT1G78010, AT1G78930, AT1G78990,
AT1G79080, AT1G79100, AT1G79710, AT1G79870, AT1G80180, AT1G80440, AT1G80831, AT1G80930, AT2G01870, AT2G03310, AT2G03320, AT2G04650, AT2G14910, AT2G16365, AT2G17033, AT2G17525, AT2G17810, AT2G17850, AT2G18162, AT2G18220, AT2G18400, AT2G18410, AT2G18465, AT2G18540, AT2G18630,
AT2G18860, AT2G18890, AT2G19160, AT2G19930, AT2G19940, AT2G20110, AT2G20280, AT2G20720, AT2G20820, AT2G20830, AT2G21350, AT2G21430, AT2G21670, AT2G21680, AT2G23321, AT2G23780, AT2G24960, AT2G25010, AT2G25690, AT2G28430, AT2G29360, AT2G29620, AT2G30362, AT2G30840, AT2G30890,
AT2G30930, AT2G31018, AT2G31410, AT2G31850, AT2G33090, AT2G33509, AT2G33510, AT2G34224, AT2G34230, AT2G35310, AT2G35360, AT2G35384, AT2G35387, AT2G35540, AT2G36053, AT2G36410, AT2G37000, AT2G37370, AT2G37510, AT2G39360, AT2G39920, AT2G40700, AT2G41890, AT2G42370, AT2G42760,
AT2G42770, AT2G42780, AT2G42920, AT2G43340, AT2G43720, AT2G43760, AT2G44065, AT2G44130, AT2G44500, AT2G44578, AT2G45315, AT2G45730, AT2G46170, AT2G46200, AT2G46535, AT2G47560, AT2G47740, AT2G47950, AT2G48090, AT3G01327, AT3G01435, AT3G02220, AT3G02420, AT3G02430, AT3G02555,
AT3G02560, AT3G02640, AT3G02645, AT3G02770, AT3G02880, AT3G03030, AT3G03550, AT3G03770, AT3G03790, AT3G04220, AT3G04760, AT3G05160, AT3G05345, AT3G05830, AT3G05858, AT3G05980, AT3G06170, AT3G07230, AT3G07460, AT3G08910, AT3G08920, AT3G09000, AT3G09032, AT3G09480, AT3G09490,
AT3G09700, AT3G09720, AT3G09730, AT3G09970, AT3G10820, AT3G11740, AT3G12710, AT3G13040, AT3G13070, AT3G13800, AT3G13910, AT3G14067, AT3G15220, AT3G15351, AT3G15356, AT3G15380, AT3G15420, AT3G15430, AT3G15605, AT3G16117, AT3G16120, AT3G16270, AT3G16555, AT3G17130, AT3G17940,
AT3G19340, AT3G20170, AT3G20930, AT3G21540, AT3G21781, AT3G21790, AT3G21810, AT3G22100, AT3G22150, AT3G22270, AT3G22290, AT3G22410, AT3G22620, AT3G22850, AT3G23170, AT3G23600, AT3G24093, AT3G24518, AT3G24614, AT3G24615, AT3G25120, AT3G26070, AT3G26630, AT3G26910, AT3G26934,
AT3G26960, AT3G27360, AT3G27865, AT3G28216, AT3G28220, AT3G29230, AT3G29280, AT3G30841, AT3G44100, AT3G45950, AT3G46600, AT3G46770, AT3G47650, AT3G48660, AT3G49560, AT3G49730, AT3G49740, AT3G50370, AT3G50590, AT3G50690, AT3G50810, AT3G50910, AT3G51090, AT3G51265, AT3G51670,
AT3G51890, AT3G52105, AT3G53220, AT3G53810, AT3G54510, AT3G54790, AT3G54830, AT3G56010, AT3G56880, AT3G57380, AT3G59080, AT3G59580, AT3G59640, AT3G59695, AT3G59730, AT3G59910, AT3G60920, AT3G61300, AT3G61410, AT3G61750, AT3G61825, AT3G61870, AT3G61947, AT3G61950, AT3G62780,
AT4G00170, AT4G00200, AT4G00700, AT4G01280, AT4G01960, AT4G02410, AT4G02420, AT4G02580, AT4G02715, AT4G03292, AT4G03420, AT4G05310, AT4G08450, AT4G09432, AT4G09965, AT4G09970, AT4G10030, AT4G10790, AT4G10820, AT4G10970, AT4G11300, AT4G11430, AT4G12115, AT4G13615, AT4G13885,
AT4G14620, AT4G14622, AT4G14840, AT4G15770, AT4G16710, AT4G17200, AT4G17580, AT4G17740, AT4G17760, AT4G18501, AT4G19006, AT4G19095, AT4G20830, AT4G20840, AT4G21460, AT4G21700, AT4G21920, AT4G22265, AT4G23670, AT4G24600, AT4G24970, AT4G25170, AT4G25210, AT4G25550, AT4G25800,
AT4G25835, AT4G26288, AT4G26630, AT4G26770, AT4G27300, AT4G27880, AT4G28010, AT4G28140, AT4G28150, AT4G28170, AT4G28330, AT4G28706, AT4G29070, AT4G29960, AT4G30060, AT4G30310, AT4G30330, AT4G30350, AT4G30400, AT4G31280, AT4G31650, AT4G31890, AT4G32240, AT4G32272, AT4G32480,
AT4G32920, AT4G33500, AT4G33890, AT4G33960, AT4G34220, AT4G34360, AT4G34540, AT4G34630, AT4G34750, AT4G34881, AT4G35220, AT4G35840, AT4G36010, AT4G36032, AT4G36195, AT4G36470, AT4G36945, AT4G37250, AT4G38050, AT4G38052, AT4G38280, AT4G38480, AT4G38540, AT4G38820, AT4G38950,
AT4G39280, AT4G39530, AT4G39590, AT4G40000, AT4G40050, AT5G01200, AT5G01350, AT5G01710, AT5G01712, AT5G02170, AT5G05330, AT5G05985, AT5G06210, AT5G06940, AT5G07020, AT5G07650, AT5G08240, AT5G08310, AT5G08450, AT5G08460, AT5G08695, AT5G09975, AT5G10200, AT5G10310, AT5G10350,
AT5G10990, AT5G11140, AT5G11370, AT5G11416, AT5G11610, AT5G11970, AT5G13100, AT5G14480, AT5G14690, AT5G14700, AT5G14940, AT5G15700, AT5G15802, AT5G15805, AT5G15810, AT5G16380, AT5G16500, AT5G16610, AT5G17600, AT5G17630, AT5G17850, AT5G18090, AT5G18210, AT5G18255, AT5G18760,
AT5G18770, AT5G19190, AT5G19290, AT5G19480, AT5G19830, AT5G20060, AT5G20670, AT5G20700, AT5G22400, AT5G22440, AT5G22920, AT5G23535, AT5G24165, AT5G24760, AT5G25930, AT5G26160, AT5G35735, AT5G36230, AT5G37790, AT5G38010, AT5G38320, AT5G39030, AT5G39730, AT5G40500, AT5G40540,
AT5G40960, AT5G41992, AT5G42190, AT5G42250, AT5G43400, AT5G43420, AT5G43560, AT5G44080, AT5G44380, AT5G44490, AT5G45310, AT5G45840, AT5G46020, AT5G46115, AT5G46295, AT5G46417, AT5G46420, AT5G46915, AT5G46920, AT5G47229, AT5G47530, AT5G47940, AT5G47950, AT5G48200, AT5G48900,
AT5G49060, AT5G49180, AT5G49435, AT5G49640, AT5G50915, AT5G51055, AT5G53320, AT5G53487, AT5G54050, AT5G54580, AT5G54860, AT5G54930, AT5G55510, AT5G55600, AT5G55610, AT5G55720, AT5G55960, AT5G56160, AT5G56670, AT5G57035, AT5G57790, AT5G57910, AT5G58160, AT5G58930, AT5G58950,
AT5G59020, AT5G59600, AT5G59610, AT5G60130, AT5G60140, AT5G60590, AT5G61100, AT5G61140, AT5G61445, AT5G61450, AT5G61540, AT5G62660, AT5G62730, AT5G62770, AT5G63060, AT5G64160, AT5G64220, AT5G64480, AT5G64540, AT5G65220, AT5G65260, AT5G65480, AT5G65550, AT5G65880, AT5G66050,
AT5G66080, AT5G66090, AT5G66490, AT5G66780, AT5G66950, AT5G67411, AT5G67455, ATAN11, ATCSLA09, ATE2, ATG18B, ATG8D, ATMRK1, AtNug2, ATPUP13, ATS3, ATSK12, ATTPS6, ATU2AF65A, AUR3, B120, BAG2, BAM5, BBX9, bHLH093,
BON1, BR6OX1, BRK1, BSK1, BSK3, BSK7, BSK8, BST1, BTF3, bZIP16, bZIP2, CAD1, CAD9, CAP1, CBL10, CCB1, CCR3, CDC20.2, CDC48C, CDI, CDKB2;2, CER3, CGLD27, CIB1, CIP4.1,
CIPK22, CIPK9, CKB4, CLE40, CLH1, CML37, COBL1, COR413IM1, COX19-2, CPK7, Cpn60beta3, CPSF160, CRCK3, CRF1, CRK11, CRK26, CRK3, CRK31, CRK32, CRK34, CRK42, CRK5, CRLK2, CSR1, CYP5,
CYP59, CYP71B2, CYP71B20, CYP71B21, CYP71B23, CYP71B28, CYP71B3, CYP71B4, CYP71B7, CYP77A4, CYP77A6, CYP78A8, CYP97A3, CYP98A3, CYS1, DAU2, DAZ2, DD11, DDF1, DET3, DFB, DGK5, DHS2, DIM1A, DRIP2,
DRP4C, DWA1, E12A11, EBS5, EDA12, EDA18, EDA39, EFE, EIF2, EIF3A, EIF3B-2, ELP1, emb1138, EMB1144, emb2076, EMB2083, EMB2421, EMB3131, ENGase85B, ER, ERD6, ERD9, ERF1, ERF53, ERF6,
ERL2, ETP2, EXL4, EXO70C2, EXO70E1, FaTA, FBH2, FBP7, Fes1B, FIM1, FPS1, FPS2, FRS7, FTSH11, FUT2, FUT3, G6PD2, GB2, GDCH, GDU1, GF14 PHI, GH3.17, GH9B5, GH9B6, GIP2,
GLP4, GLR3.3, GLU1, GPX6, GRF9, GSO1, GSR2, GSTF6, GSTU1, GSTU5, GUS1, HA7, HAB1, HB21, HBT, HD1, HEME2, HEN4, HLECRK, HMT2, Hop3, HOS3-1, HRB1, HSF1, HSFA1D,
Hsp81.4, HTB9, HYH, IAA12, IAGLU, ICK5, ILL1, IMPA-1, iPGAM2, IPMI1, IQD14, IQD29, iqd33, IRX15-L, JAZ3, KCO5, KCR1, KCS11, KCS17, KCS5, KNU, KPHMT1, KRP6, KT2/3, KUP7,
KUP9, LAX1, LDOX, LECRKA4.2, Lhca5, LOI1, LPA3, LRB1, LSD1, LSH6, LSM1A, LTI78, LUT1, LWD2, MAP1D, MAP65-2, MAP65-8, MAPKKK13, MAPKKK14, MAPKKK15, MAPKKK19, MCM4, MED19A, MES10, MGD2,
MGP4, MMZ2, MOT1, MRL7-L, MSH3, MSH6, MSR1, MSS3, MTHSC70-2, MTM1, MYB120, MYB305, MYB51, NAC083, NAC084, NAC095, NAC2, NANA, NCED3, NDT1, NEK6, NET1C, NF-YB3, NHL2, NIA2,
NIK3, NIP1;2, NRAMP1, NRPB10, NTL9, NTM1, NTMC2T6.2, NUDT4, NUFIP, OASB, OBP1, OFP2, OMT1, OPT7, ORC6, ORP1A, OSB1, OTP86, OVA1, OVA5, P1R1, P58IPK, PAF2, PAM68, PAP1,
PATL1, PDE135, PDIL2-2, PDK, PEPR1, PERK12, PERK15, PEX11C, PEX11D, PFA-DSP3, PGLP2, PGSIP6, PIF4, PIN1, PIP2;5, PIRL1, PIT1, PME31, PnsL3, POL, PORA, PP2-A12, PP2C74, pPLAIIIbeta, PPX2,
PRA1.A2, PSAN, PSD1, PSD2, PTAC17, PUB45, PUM24, PUP1, PUP5, PUT1, QPT, QQT2, RABA4a, RABH1d, RALF1, RD20, RDR1, REF6, REV, RFC3, RFNR1, RHA1, RIP1, RLP1, ROT3,
RPS5, RR1, RS31, RS31a, RSH2, RUP2, SAMBA, SCL3, SCPL15, SCPL19, SCR, SDP1-LIKE, SDR5, SFH12, SHM2, SHY2, SIG2, SIGF, SIK1, SLAH2, SLD2, SNRK2.7, SOB3, SOL1, SPA3,
SPL1, SPL12, SPPL5, SPT, SQS1, SRF8, SUC1, SUC2, SULTR4;2, SVR3, SYP73, TAF14, TAR2, TAS1B, TCH4, TCP3, TET15, TET2, TET4, TGA3, Tic20-V, TIM44-1, TIP2;2, TMK1, TOM20-2,
TPPD, TPPH, TPR12, TPR3, TRFL3, TRFL6, TRM26, TRM8, TSD2, TSPO, TT12, TUB8, UBP13, UGT71C2, UGT71C4, UGT73B4, UGT76C2, UGT84A2, ULT1, UMAMIT1, UMAMIT20, UMAMIT41, UP6, UPS2, URH2,
VFB3, VMA10, VP2, VPS24.1, VPS25, VPS37-1, VPS46.2, VSR6, WAK2, WAK4, WAKL1, WAVE2, WDR55, WIT2, WNK6, WNK8, WOX13, WRKY22, WRKY25, WRKY30, WRKY39, WRKY43, WVD2, XCP2, YSL2,
YSL5, ZFP7

Transcription factor gene: AT3G48430
